DTTP biosynthesis in Longibaculum muris

Class: Pyrimidine metabolism. Proteins placed by automatic annotation (unreviewed entries).

Member: thymidylate synthase (EC 2.1.1.45). Genes: thyA (EDD60_10326, A0A4R3Z7D9)
  dUMP + (6R)-5,10-methylene-5,6,7,8-tetrahydrofolate = 7,8-dihydrofolate + dTMP [RHEA:12104]
